Pathway: RNA degradation - Methylocystis bryophila
KEGG pathway mbry03018
Organism: Methylocystis bryophila (Prokaryotes > Bacteria > Alphaproteobacteria > Methylocystis)
Genes are placed on KEGG's reference pathway by orthology. The organism may not use every step.
Class: Genetic Information Processing > Folding, sorting and degradation

## Genes
  B1812_06060: RNA pyrophosphohydrolase [K08311; EC 3.6.1.-]
  B1812_19550: ribonuclease [K08300; EC 3.1.26.12]
  B1812_10045: phosphopyruvate hydratase [K01689; EC 4.2.1.11]
  B1812_06275: polyribonucleotide nucleotidyltransferase [K00962; EC 2.7.7.8]
  B1812_00540: RNA helicase [K11927; EC 5.6.2.7]
  B1812_05655: ribonuclease R [K12573; EC 3.1.13.1]
  B1812_07765: helicase [K05592; EC 5.6.2.7]
  B1812_13775: recombinase RecQ [K03654; EC 5.6.2.4]
  B1812_09840: transcription termination factor Rho [K03628]
  B1812_03645: MBL fold metallo-hydrolase [K12574; EC 3.1.-.-]
  B1812_13630: molecular chaperone DnaK [K04043]
  B1812_04305: chaperonin GroL [K04077; EC 5.6.1.7]
  B1812_11440: chaperonin GroL [K04077; EC 5.6.1.7]
  B1812_14110: molecular chaperone GroEL [K04077; EC 5.6.1.7]
  B1812_21145: RNA chaperone Hfq [K03666]
  B1812_00690: RNA degradosome polyphosphate kinase [K00937; EC 2.7.4.1]
  B1812_13655: RNA degradosome polyphosphate kinase [K00937; EC 2.7.4.1]
  B1812_20355: polynucleotide adenylyltransferase [K00970; EC 2.7.7.19]
